trans-lycopene biosynthesis II (oxygenic phototrophs and green sulfur bacteria)

Organism: Humulus lupulus
Source: HopCyc enzyme list, placed on PMN pathways by enzyme name (computationally predicted pathway/genome database)

Identifier: PWY-6475
Pathway class: Lycopene Biosynthesis
Part of: superpathway of carotenoid biosynthesis in plants
Linked pathways: geranylgeranyl diphosphate -> geranylgeranyl diphosphate biosynthesis
Evidence in the reference record: computational

Summary (from the reference record of this pathway):
General Background all-trans-lycopene is a bright red carotenoid pigment and phytochemical found in many photosynthetic organisms. Its name is derived from the name of the tomato plant, Solanum lycopersicum, in which it is found in large amounts. all-trans-lycopene is an important intermediate in the biosynthesis of many carotenoids, which are responsible for pigmentation, photosynthesis, and photo-protection in plants, algae, and other photosynthetic organisms. About This Pathway The first committed step of carotenoid biosynthesis is that of the formation of 15-cis-phytoene from all-trans-geranyl-geranyl diphosphate. This conversion is in fact a two-step reaction catalyzed by the enzyme phytoene synthase. Bacteria and plants differ in their conversion of 15-cis-phytoene to all-trans-lycopene. This pathway describes the pathway found in plant and cyanobacteria, while the bacterial pathway is described in trans-lycopene biosynthesis I (bacteria). The first committed step of carotenoid biosynthesis is that of the formation of 15-cis-phytoene from all-trans-geranyl-geranyl diphosphate. This conversion is in fact a two-step reaction catalyzed by the enzyme phytoene synthase. In plants 15-cis-phytoene then undergoes a series of four desaturation reactions leading to the formation of all-trans-lycopene via 9,15,9'-tri-cis-ζ-carotene, 9,9'-di-cis-ζ-carotene and prolycopene. To catalyze this transofrmation, plants and cyanobacteria require two phylogenetically related desaturases and two isomerases, encoded by PDS, Z-ISO, ZDS and CRTISO. The first desaturase, phytoene desaturase (PDS), removes two hydrogens and introduces trans double bonds at 11 and 11', along with a cis bond at the 9 and 9' double bond positions, producing 9,15,9'-tri-cis-ζ-carotene which is isomerized at the 15-cis double bond to 9,9'-di-cis-ζ-carotene by ζ-carotene isomerase (Z-ISO). The downstream steps in the pathway are still under investigation. In one proposed route for all-trans-lycopene formation, the second desaturase, ζ-carotene desaturase (ZDS), removes two hydrogens and introduces cis double bonds at the 7 and 7' positions, leading to formation of conjugated cis double bonds at 7,9 and 7', 9'. Finally, the second isomerase, carotene isomerase (CRTISO), isomerizes the cis double bonds at 7,9 and 7', 9', producing all-trans-lycopene [PMID 18948076, 20335404]. The accumulation of prolycopene in tangerine tomato mutants [PMID 15557094], as well as the biochemical activities tested for CRTISO and ZDS support the existence of this branch of the pathway [PMID 18948076, 15557094]. However, in vitro enzymatic assays reveal that carotene isomerase (CRTISO) can also act directly on 7,9,9'-cis-neurosporene indicating that an isomerization of this intermediate might precede the second desaturation. If this is the case, then the following reaction from 9'-cis-neurosporene to 7',9'-cis-lycopene would be expected to be catalyzed by a ZDS enzyme. The final proposed step in this pathway has not been experimentally verified but researchers hypothesize that CRTISO would catalyze this alternate reaction that leads to the production of all-trans-lycopene [PMID 15557094]. Additional assays revealed that plants use oxidized plastoquinones as electron acceptors in the desaturation sequence. Further research will be required to determine whether different plant species use one or more of these alternative routes for producing all-trans-lycopene in vivo.

Reactions in order:
1. 2 geranylgeranyl diphosphate => prephytoene diphosphate + diphosphate (EC 2.5.1.32; 2.5.1.32-RXN)
   no enzyme is linked to this step in the database
2. prephytoene diphosphate => 15-cis-phytoene + diphosphate (EC 2.5.1.32; RXNARA-8002)
   no enzyme is linked to this step in the database
3. 15-cis-phytoene + a plastoquinone => 15,9'-di-cis-phytofluene + a plastoquinol (RXN-12243)
   enzyme: 15-cis phytoene desaturase, encoded by 006894F.G2, 000625F.G64
   enzyme: 15-cis-phytoene desaturase, encoded by 003133F.G5, 006894F.G1
4. 15,9'-di-cis-phytofluene + a plastoquinone => 9,15,9'-tri-cis-ζ-carotene + a plastoquinol (RXN-12244)
   enzyme: 15-cis phytoene desaturase, encoded by 006894F.G2, 000625F.G64
   enzyme: 15-cis-phytoene desaturase, encoded by 003133F.G5, 006894F.G1
5. 9,15,9'-tri-cis-ζ-carotene <=> 9,9'-di-cis-ζ-carotene (EC 5.2.1.12; RXN-11354; spontaneous)
   enzyme: zeta-carotene isomerase, encoded by 000027F.G87
6. 9,9'-di-cis-ζ-carotene + an electron-transfer quinone => 7,9,9'-cis-neurosporene + an electron-transfer quinol (RXN-11356)
   no enzyme is linked to this step in the database
7. 7,9,9'-cis-neurosporene + an electron-transfer quinone => prolycopene + an electron-transfer quinol (RXN-11357)
   no enzyme is linked to this step in the database
8. prolycopene => all-trans-lycopene (EC 5.2.1.13; RXN-8042)
   enzyme: prolycopene isomerase, encoded by 000023F.G33, 000382F.G55

Genes (7): 006894F.G2, 003133F.G5, 006894F.G1, 000625F.G64, 000027F.G87, 000023F.G33, 000382F.G55
